EMBL GEMs Arcticibacter svalbardensis MN12 7: Methionine Metabolism
Organism: Arcticibacter svalbardensis MN12 7
19 reactions and 15 genes.
The model file names no subsystems; reactions are grouped by the subsystem or pathway that their identifiers have in BiGG, VMH, KEGG or MetaCyc, so a group may be only a fragment of its pathway.

1. Homoserine O trans acetylase (HSERTA), EC 2.3.1.31
   Acetyl-CoA + L-Homoserine ⇌ CoA + O Acetyl L homoserine  (cytosol)
   Genes: WP_016194199.1

2. O acetylhomoserine  thiol  lyase (AHSERL2), EC 2.5.1.49
   Hydrogen sulfide + O Acetyl L homoserine → Acetate + H+ + L-Homocysteine  (cytosol)
   Genes: WP_016194198.1 or WP_016195847.1

3. Adenosylhomocysteinase (AHCi), EC 3.3.1.1
   S-Adenosyl-L-homocysteine + H2O ⇌ Adenosine + L-Homocysteine  (cytosol)
   Genes: WP_016194821.1

4. Cystathionine beta synthase (CYSTS), EC 4.2.1.22
   L-Homocysteine + L-Serine → L-Cystathionine + H2O  (cytosol)
   Genes: WP_016195287.1

5. Cystathionine g lyase (CYSTGL), EC 4.4.1.1
   L-Cystathionine + H2O → 2-Oxobutanoate + L-Cysteine + Ammonium  (cytosol)
   Genes: WP_016193615.1 or WP_016195847.1

6. Metb1 (METB1), EC 2.5.1.48
   L-Cysteine + O Acetyl L homoserine → Acetate + L-Cystathionine + H+  (cytosol)
   Genes: WP_016195847.1

7. O-succinylhomoserine lyase (L-cysteine) (SHSL1), EC 2.5.1.48
   L-Cysteine + O-Succinyl-L-homoserine → L-Cystathionine + H+ + Succinate  (cytosol)
   Genes: WP_016193615.1 or WP_016195847.1 or (WP_016195847.1 and WP_040299250.1)

8. Methionine synthase (METS), EC 2.1.1.13
   5-Methyltetrahydrofolate + L-Homocysteine → H+ + L-Methionine + 5,6,7,8-Tetrahydrofolate  (cytosol)
   Genes: WP_016193990.1 or WP_016195021.1

9. Methionine adenosyltransferase (METAT), EC 2.5.1.6
   ATP + H2O + L-Methionine → S-Adenosyl-L-methionine + Phosphate + Diphosphate  (cytosol)
   Genes: WP_016196944.1

10. Cytosine 5 methyltransferase (CYTOM), EC 2.1.1.37
   S-Adenosyl-L-methionine + Cytosine ⇌ S-Adenosyl-L-homocysteine + H+ + 5-Methylcytosine  (cytosol)

11. Methionine g lyase (METGL), EC 4.4.1.11
   H2O + L-Methionine → 2-Oxobutanoate + Ammonium + Methanethiol  (cytosol)
   Genes: WP_040299250.1

12. Methionine oxidation (spontaneous) (METOX1s)
   Hydrogen peroxide + L-Methionine → H2O + L-Methionine Sulfoxide  (cytosol)
   Genes: none (spontaneous)

13. L-methionine-S-oxide reductase (METSOXR1), EC 1.8.4.14
   L-Methionine Sulfoxide + Reduced thioredoxin → H2O + L-Methionine + Oxidized thioredoxin  (cytosol)
   Genes: WP_016194257.1 or WP_016194661.1 or (WP_016194257.1 and WP_016197163.1) or (WP_016195297.1 and WP_016197163.1)

14. Methionine oxidation 2 (spontaneous) (METOX2s)
   Hydrogen peroxide + L-Methionine → H2O + L-methionine-R-sulfoxide  (cytosol)
   Genes: none (spontaneous)

15. L-methionine-R-sulfoxide reductase (METSOXR2), EC 1.8.4.14
   L-methionine-R-sulfoxide + Reduced thioredoxin → H2O + L-Methionine + Oxidized thioredoxin  (cytosol)
   Genes: WP_016195491.1

16. METS (METS_1), EC 2.1.1.13
   5-Methyltetrahydrofolate + L-Homocysteine → L-Methionine + 5,6,7,8-Tetrahydrofolate  (cytosol)
   Genes: WP_016193990.1 or WP_016195021.1

17. Homoserine O-succinyltransferase (HSST), EC 2.3.1.46
   L-Homoserine + Succinyl-CoA → CoA + O-Succinyl-L-homoserine  (cytosol)

18. O-succinylhomoserine lyase (H2S) (SHSL2r), EC 2.5.1.48
   Hydrogen sulfide + O-Succinyl-L-homoserine → H+ + L-Homocysteine + Succinate  (cytosol)
   Genes: WP_016193615.1 or WP_016195847.1

19. O succinylhomoserine lyase  elimination   reversible (SHSL4r), EC 4.2.99.9
   H2O + O-Succinyl-L-homoserine → 2-Oxobutanoate + H+ + Ammonium + Succinate  (cytosol)
   Genes: WP_016193615.1 or WP_016195847.1 or (WP_016195847.1 and WP_040299250.1)